Pathway: Carbon fixation in photosynthetic organisms - Streptomyces collinus
KEGG pathway sci00710
Organism: Streptomyces collinus (Prokaryotes > Bacteria > Actinomycetota > Streptomyces)
The steps and any description are KEGG's general ones. This genome's genes are matched to them by orthology.
Only part of this genome's gene assignments is listed here.
Class: Metabolism > Energy metabolism

[CAM (Crassulacean acid metabolism), dark (module M00168, complete in this genome)]
Step 1: Phosphoenolpyruvate + CO2 => Oxaloacetate. Orthophosphate + Oxaloacetate <=> H2O + Phosphoenolpyruvate + CO2 (R00345, EC 4.1.1.31). Catalysed by phosphoenolpyruvate carboxylase: B446_16225.
Step 2: Oxaloacetate => (S)-Malate. (S)-Malate + NAD+ <=> Oxaloacetate + NADH + H+ (R00342, EC 1.1.1.37). Catalysed by malate dehydrogenase: B446_22630.

[Reductive pentose phosphate cycle (Calvin cycle) (module M00165, partly present)]
Step 1: CO2 + D-Ribulose 1,5-bisphosphate => 3-Phospho-D-glycerate. Reaction R00024.
Step 2: 3-Phospho-D-glycerate => 3-Phospho-D-glyceroyl phosphate. ATP + 3-Phospho-D-glycerate <=> ADP + 3-Phospho-D-glyceroyl phosphate (R01512, EC 2.7.2.3). Catalysed by phosphoglycerate kinase: pgk (B446_10130).
Step 3: 3-Phospho-D-glyceroyl phosphate => D-Glyceraldehyde 3-phosphate. D-Glyceraldehyde 3-phosphate + Orthophosphate + NAD+ <=> 3-Phospho-D-glyceroyl phosphate + NADH + H+ (R01061, EC 1.2.1.12). Catalysed by glyceraldehyde 3-phosphate dehydrogenase (phosphorylating): B446_03860, B446_05210, B446_10135, B446_29660.
Step 4: D-Glyceraldehyde 3-phosphate <=> Glycerone phosphate (R01015, EC 5.3.1.1). Catalysed by triosephosphate isomerase (TIM): tpiA (B446_10125).
Step 5: D-Glyceraldehyde 3-phosphate + Glycerone phosphate => D-Fructose 1,6-bisphosphate. D-Fructose 1,6-bisphosphate <=> Glycerone phosphate + D-Glyceraldehyde 3-phosphate (R01068, EC 4.1.2.13). Catalysed by fructose-bisphosphate aldolase, class II: B446_05445, B446_20015.
Step 6: D-Fructose 1,6-bisphosphate => D-Fructose 6-phosphate. D-Fructose 1,6-bisphosphate + H2O <=> D-Fructose 6-phosphate + Orthophosphate (R00762, EC 3.1.3.11). Catalysed by fructose-1,6-bisphosphatase II: glpX (B446_23625).
Step 7: D-Fructose 6-phosphate + D-Glyceraldehyde 3-phosphate <=> D-Erythrose 4-phosphate + D-Xylulose 5-phosphate (R01067, EC 2.2.1.1). Catalysed by transketolase: B446_10045, B446_19835, B446_19840, B446_29905, B446_30435.
Step 8: D-Erythrose 4-phosphate + Glycerone phosphate => Sedoheptulose 1,7-bisphosphate. Sedoheptulose 1,7-bisphosphate <=> Glycerone phosphate + D-Erythrose 4-phosphate (R01829, EC 4.1.2.13). Catalysed by fructose-bisphosphate aldolase, class II: B446_05445, B446_20015.
Step 9: From the product of step 7: D-Erythrose 4-phosphate + D-Fructose 6-phosphate => Sedoheptulose 7-phosphate + D-Glyceraldehyde 3-phosphate. Sedoheptulose 7-phosphate + D-Glyceraldehyde 3-phosphate <=> D-Erythrose 4-phosphate + D-Fructose 6-phosphate (R08575, EC 2.2.1.2). Catalysed by transaldolase: B446_10050, B446_30430.
Step 10: From the product of step 8: Sedoheptulose 1,7-bisphosphate => Sedoheptulose 7-phosphate. Reaction R01845.
Step 11: Sedoheptulose 7-phosphate + D-Glyceraldehyde 3-phosphate <=> D-Ribose 5-phosphate + D-Xylulose 5-phosphate (R01641, EC 2.2.1.1). Catalysed by transketolase: B446_10045, B446_19835, B446_19840, B446_29905, B446_30435.
Step 12: D-Ribose 5-phosphate <=> D-Ribulose 5-phosphate (R01056, EC 5.3.1.6). Catalysed by ribose 5-phosphate isomerase B: B446_04830, B446_13920.
Step 13: From the product of step 11: D-Xylulose 5-phosphate => D-Ribulose 5-phosphate. D-Ribulose 5-phosphate <=> D-Xylulose 5-phosphate (R01529, EC 5.1.3.1). Catalysed by ribulose-phosphate 3-epimerase: B446_07600.
Step 14: D-Ribulose 5-phosphate => D-Ribulose 1,5-bisphosphate. Reaction R01523.

[Further reactions]
- Pyruvate => Phosphoenolpyruvate. ATP + Pyruvate + Orthophosphate <=> AMP + Phosphoenolpyruvate + Diphosphate (R00206, EC 2.7.9.1). Catalysed by pyruvate, orthophosphate dikinase: B446_12800.

[Modules complete in this genome]
- CAM (Crassulacean acid metabolism), dark (M00168)
